Organism: Kocuria rosea subsp. polaris. Proteins placed by automatic annotation (unreviewed entries).

Member: aldose 1-epimerase (EC 5.1.3.3). Genes: GY22_01485 (A0A0A6VZ08)
  alpha-D-glucose = beta-D-glucose [RHEA:10264]

Pathway: hexose metabolism (carbohydrate metabolism) in Kocuria rosea subsp. polaris.
